Exchange and demand reactions in Perlucidibaca piscinae DSM 21586
Subsystem of EMBL GEMs Perlucidibaca piscinae DSM 21586, a genome-scale metabolic model of Perlucidibaca piscinae DSM 21586. It holds 102 reactions.

Boundary reactions, extracellular space, both ways: D-Glucose; H2O; H+; 2-Phosphoglycolate; 3,4-Dihydroxybenzoate; L-Leucine; 3-Methylbutanoic acid; 3-Oxoadipate; L-alanine-D-glutamate-meso-2,6-diaminoheptanedioate; Chloride; Acetoacetate; Acetaldehyde; Acetate; Phosphate; Ammonium; D-Alanyl-D-alanine; L-Asparagine; Allantoin; Cys-Gly; Fe3+; L-Aspartate; Potassium; L-Proline; Methanol; Butanol; Butyrate (n-C4:0); Benzoate; Calcium; Choline sulfate; Citrate; Magnesium; Mn2+; Co2+; Zinc; Formate; Oxalate; CO2; Cu2+; Cu+; O2; L-Glutamate; Decanoate (n-C10:0); Dodecanoate (n-C12:0); Dimethyl sulfide; Dimethyl sulfoxide; Hexadecanoate (n-C16:0); Hexadecenoate (n-C16:1); Octadecanoate (n-C18:0); Octadecenoate (n-C18:1); Tetradecanoate (n-C14:0); Ethanol; H2; Fe2+; Enterochelin; Fe-enterobactin; Sn-Glycero-3-phosphoethanolamine; Reduced glutathione; D-Gluconate; D-Glucuronate; Glycolate; Glycerol; Oxidized glutathione; Hydrogen peroxide; Guanine; Hydrogen sulfide; 4-Hydroxyphenylacetate; Hypoxanthine; L-Isoleucine; Myo-Inositol; KDO(2)-lipid IV(A); L-Lactate; D-Mannose 6-phosphate; Molybdate; Nitrite; Nitrate; Nitric oxide; Undecaprenyl diphosphate galactose-rhamnose-mannose-abequose-acetyl; Octanoate (n-C8:0); (R)-Pantothenate; Propionate (n-C3:0); 1-Propanol; L-Prolinylglycine; Pyruvate; Sulfate; L-Valine; Spermidine; Shikimate; Sulfite; Sulfur; Toluene; Trehalose; Thiosulfate; Tetradecenoate (n-C14:1); Xanthosine.
Boundary reactions, cytosol, leaves the system: 2-Octaprenyl-6-hydroxyphenol; P-Cresol; 4-Hydroxy-benzyl alcohol; 5'-deoxyribose; Bis-molybdopterin guanine dinucleotide; Heme O; Lipoate (protein bound); Siroheme.